Organism: Wenzhouxiangella marina KCTC 42284, genome GCF_001187785.1 (Gammaproteobacteria); 4 of 7 orthologous groups of one pathway present.

- Dcd, dCTP deaminase (COG0717; EC 3.5.4.13): WM2015_RS06555 (WP_049725295.1, 189 aa)
  dCTP + H2O + H(+) = dUTP + NH4(+)
- Dut, dUTP pyrophosphatase (dUTPase) (COG0756; EC 3.6.1.23): WM2015_RS00585 (WP_082169807.1, 152 aa)
  dUTP + H2O = dUMP + diphosphate + H(+)
- ThyA, Thymidylate synthase (COG0207; EC 2.1.1.45): WM2015_RS01710 (WP_049724413.1, 277 aa)
  dUMP + (6R)-5,10-methylene-5,6,7,8-tetrahydrofolate = 7,8-dihydrofolate + dTMP
- Tmk, Thymidylate kinase (COG0125; EC 2.7.4.9): WM2015_RS07990 (WP_049725549.1, 207 aa)
  dTMP + ATP = dTDP + ADP
Not found in this genome: NrdD (COG1328), Dut2 (COG4508), ThyX (COG1351)

Pathway or system: Thymidylate biosynthesis.
